DTTP biosynthesis in Prevotella bivia DSM 20514

Class: Pyrimidine metabolism. Proteins placed by automatic annotation (unreviewed entries).

Member: thymidylate synthase (EC 2.1.1.45). Genes: thyA (PrebiDRAFT_0071, I4Z6N2)
  dUMP + (6R)-5,10-methylene-5,6,7,8-tetrahydrofolate = 7,8-dihydrofolate + dTMP [RHEA:12104]
